A KEGG organism pathway
Organism: Salinivibrio kushneri (Prokaryotes > Bacteria > other Gammaproteobacteria > Salinivibrio)
The steps and any description are KEGG's general ones. This genome's genes are matched to them by orthology.

[Reactions]
3-[(3aS,4S,5R,7aS)-5-Hydroxy-7a-methyl-1-oxooctahydro-1H-inden-4-yl]-3-oxopropanoyl-CoA => Acetyl-CoA + (3aS,4S,5R,7aS)-5-Hydroxy-7a-methyl-1-oxooctahydro-1H-indene-4-carboxyl-CoA. 3-[(3aS,4S,5R,7aS)-5-Hydroxy-7a-methyl-1-oxooctahydro-1H-inden-4-yl]-3-oxopropanoyl-CoA + CoA <=> (3aS,4S,5R,7aS)-5-Hydroxy-7a-methyl-1-oxooctahydro-1H-indene-4-carboxyl-CoA + Acetyl-CoA (R13479, EC 2.3.1.16). Catalysed by acetyl-CoA acyltransferase: fadA (FCN78_00070), fadI (FCN78_09580).
9-Carboxy-6-methyl-3,7-dioxononanoyl-CoA => Acetyl-CoA + 7-Carboxy-4-methyl-5-oxoheptanoyl-CoA. 9-Carboxy-6-methyl-3,7-dioxononanoyl-CoA + CoA <=> 7-Carboxy-4-methyl-5-oxoheptanoyl-CoA + Acetyl-CoA (R13483, EC 2.3.1.16). Catalysed by acetyl-CoA acyltransferase: fadA, fadI.
3,24-Dioxocholest-4-en-26-oyl-CoA => Propanoyl-CoA + 3-Oxochol-4-en-24-oyl-CoA. 3,24-Dioxocholest-4-en-26-oyl-CoA + CoA <=> 3-Oxochol-4-en-24-oyl-CoA + Propanoyl-CoA (R13467, EC 2.3.1.16). Catalysed by acetyl-CoA acyltransferase: fadA, fadI.
3,22-Dioxochol-4-en-24-oyl-CoA => Acetyl-CoA + 3-Oxopregnene-20-carboxyl-CoA. 3,22-Dioxochol-4-en-24-oyl-CoA + CoA <=> 3-Oxopregnene-20-carboxyl-CoA + Acetyl-CoA (R13471, EC 2.3.1.16). Catalysed by acetyl-CoA acyltransferase: fadA, fadI.

The pathway described above: Steroid degradation - Salinivibrio kushneri
KEGG pathway sks00984
Class: Metabolism > Xenobiotics biodegradation and metabolism
